Chlorella Ohadii GEM (fayazsoleymani/c_ohadii_GEM): biotin-carboxyl carrier protein assembly
Organism: Chlorella ohadii
3 reactions and 3 genes.

reaction | equation | compartment | EC | gene rule | PMID
acetyl-CoA carboxylase;biotin carboxylase;acetyl/propionyl-coa carboxylase alpha chain;acetyl-CoA carboxyltransferase;acetyl CoA carboxytransferase;acetyl-CoA carboxytransferase | carboxybiotin-L-lysine-in-BCCP-dimers + acetyl-CoA → biotin-L-lysine-in-BCCP-dimers + malonyl-CoA | chloroplast | 2.1.3.15 | KAI7838526.1 | -
biotin--[acetyl-CoA carboxylase] synthetase;biotin-[acetyl-CoA-carboxylase] ligase | ATP + BCCP-L-lysine + biotin → BCCP-biotin-L-lysine + H+ + AMP + diphosphate | mitochondrion | 6.3.4.15 | KAI7839108.1 | -
biotin carboxylase | ATP + hydrogencarbonate + biotin-L-lysine-in-BCCP-dimers → phosphate + H+ + ADP + carboxybiotin-L-lysine-in-BCCP-dimers | cytoplasm | 6.3.4.14 | KAI7841628.1 | -